L-threonine biosynthesis in Gomphillus americanus

Class: Amino-acid biosynthesis. Proteins placed by automatic annotation (unreviewed entries).

Sub-pathway: L-threonine from L-aspartate
Step 2 of 5: aspartate-semialdehyde dehydrogenase (EC 1.2.1.11). Genes: GOMPHAMPRED_007695 (A0A8H3I9M1)
  L-aspartate 4-semialdehyde + phosphate + NADP(+) = 4-phospho-L-aspartate + NADPH + H(+) [RHEA:24284]
Step 3 of 5: homoserine dehydrogenase (EC 1.1.1.3). Genes: GOMPHAMPRED_003422 (A0A8H3IQJ2)
  L-homoserine + NADP(+) = L-aspartate 4-semialdehyde + NADPH + H(+) [RHEA:15761]
Step 4 of 5: homoserine kinase (EC 2.7.1.39). Genes: GOMPHAMPRED_007796 (A0A8H3EW58)
  L-homoserine + ATP = O-phospho-L-homoserine + ADP + H(+) [RHEA:13985]

Not placed at a step:
Other members. Genes: GOMPHAMPRED_004504 (A0A8H3IH37)
